# Nutrient uptake > sulfur assimilation > sulfate assimilation

Organism: Quercus lobata
Source: MapMan bin assignment (PLAZA 5.0)

Nutrient uptake > sulfur assimilation > sulfate assimilation > ATP sulfurylase (APS) (4):
APS2, LOC115994515, QL02p011178, QL06p000744

Nutrient uptake > sulfur assimilation > sulfate assimilation > adenosine phosphosulfate kinase (APK) (2):
APK, QL07p018306

Nutrient uptake > sulfur assimilation > sulfate assimilation > (phospho)adenosine phosphosulfate reductase (APR) (3):
- LOC115957421 (5'-adenylylsulfate reductase 1, chloroplastic-like)
- LOC115989634 (5'-adenylylsulfate reductase 3, chloroplastic-like)
- QL05p072914

Nutrient uptake > sulfur assimilation > sulfate assimilation > Fd-dependent sulfite reductase (SIR) (2):
- LOC115975339 (sulfite reductase [ferredoxin], chloroplastic-like)
- LOC115975268 (sulfite reductase [ferredoxin], chloroplastic-like)

Identifier: 25.2.1
Parent bin: Nutrient uptake > sulfur assimilation
Child terms with annotated genes: Nutrient uptake > sulfur assimilation > sulfate assimilation > ATP sulfurylase (APS) (4); Nutrient uptake > sulfur assimilation > sulfate assimilation > adenosine phosphosulfate kinase (APK) (2); Nutrient uptake > sulfur assimilation > sulfate assimilation > (phospho)adenosine phosphosulfate reductase (APR) (3); Nutrient uptake > sulfur assimilation > sulfate assimilation > Fd-dependent sulfite reductase (SIR) (2)
